Organism: Barrientosiimonas humi. Proteins placed by automatic annotation (unreviewed entries).

Member: thymidylate synthase (EC 2.1.1.45). Genes: thyA (FB554_0812, A0A542XA52)
  dUMP + (6R)-5,10-methylene-5,6,7,8-tetrahydrofolate = 7,8-dihydrofolate + dTMP [RHEA:12104]

Pathway: dTTP biosynthesis (pyrimidine metabolism) in Barrientosiimonas humi.
